Benzoate degradation - Robertmurraya phoenicis
KEGG pathway rpho00362
Organism: Robertmurraya phoenicis (Prokaryotes > Bacteria > Bacilli > Robertmurraya)
The steps and any description are KEGG's general ones. This genome's genes are matched to them by orthology.
Only part of this genome's gene assignments is listed here.
Class: Metabolism > Xenobiotics biodegradation and metabolism

Reactions
* 3-Oxoadipyl-CoA => Succinyl-CoA + Acetyl-CoA. Succinyl-CoA + Acetyl-CoA <=> CoA + 3-Oxoadipyl-CoA (R00829, EC 2.3.1.16). Catalysed by acetyl-CoA acyltransferase: AA0X71_04845.
* 3-Oxopimeloyl-CoA => Glutaryl-CoA. 3-Oxopimeloyl-CoA + CoA <=> Glutaryl-CoA + Acetyl-CoA (R05586, EC 2.3.1.16). Catalysed by acetyl-CoA acyltransferase: AA0X71_04845.
* Acetoacetyl-CoA => Acetyl-CoA. 2 Acetyl-CoA <=> CoA + Acetoacetyl-CoA (R00238, EC 2.3.1.16). Catalysed by acetyl-CoA acyltransferase: AA0X71_04845.
